Path2Models BMID000000140898: Carbon fixation pathways in prokaryotes
Organism: Anabaena variabilis (strain ATCC 29413 / PCC 7937)
23 reactions and 49 genes.
The model assigns no subsystems; reactions are grouped by the KEGG pathway of their KEGG reaction, so a group may be only a fragment of its pathway. Arrows are two-way because the pipeline did not curate directions.

- ADP + phosphate + succinyl-CoA(5-) ⇌ CoA + succinate(2-) + ATP in the intracellular. Succinate:CoA ligase (ADP-forming) (EC 6.2.1.4, 6.2.1.5), encoded by Ava_1783 or Ava_1784. KEGG R00405.
- H(+) + succinate(2-) + FAD ⇌ H(+) + FADH2 + fumarate(2-) in the intracellular. Succinate:(acceptor) oxidoreductase (EC 1.3.5.1, 1.3.99.1), encoded by Ava_0523 or Ava_0936. KEGG R00408.
- H2O + fumarate(2-) ⇌ (S)-malate in the intracellular. (S)-malate hydro-lyase (fumarate-forming) (EC 4.2.1.2), encoded by Ava_3556 or MetaCyc_GCY3_3602_MONOMER. KEGG R01082.
- H(+) + NADH(2-) + oxaloacetate ⇌ NAD(+) + (S)-malate in the intracellular. (S)-malate:NAD+ oxidoreductase (EC 1.1.1.299, 1.1.1.37, 1.1.1.38), encoded by Ava_1273 or MetaCyc_GCY3_1287_MONOMER. KEGG R00342.
- succinyl-CoA(5-) + (S)-malate ⇌ (S)-malyl-CoA + succinate(2-) in the intracellular. succinyl-CoA:malate CoA-transferase (EC 2.8.3.-), encoded by Ava_1783 or Ava_1784. KEGG R00406.
- H(+) + NADH(2-) + (6R)-5,10-methylenetetrahydrofolate ⇌ 5-methyltetrahydrofolate(2-) + NAD(+) in the intracellular. 5-methyltetrahydrofolate:NAD+ oxidoreductase (EC 1.5.1.20), encoded by Ava_2992 or MetaCyc_GCY3_3029_MONOMER. KEGG R07168.
- H2O + cis-aconitate(3-) ⇌ isocitrate(3-) in the intracellular. isocitrate hydro-lyase (cis-aconitate-forming) (EC 4.2.1.3), encoded by Ava_0569. KEGG R01900.
- CO(2) + 2-oxoglutarate + NADPH ⇌ NADP(+) + isocitrate(3-) in the intracellular. Isocitrate:NADP+ oxidoreductase (decarboxylating) (EC 1.1.1.42), encoded by Ava_4831. KEGG R00267.
- (6R)-5,10-methylenetetrahydrofolate + NADP(+) ⇌ (6R)-5,10-methenyltetrahydrofolate + NADPH in the intracellular. 5,10-methylenetetrahydrofolate:NADP+ oxidoreductase (EC 1.5.1.5), encoded by Ava_2703 or MetaCyc_GCY3_5542_MONOMER. KEGG R01220.
- H2O + (6R)-5,10-methenyltetrahydrofolate ⇌ H(+) + 10-formyltetrahydrofolate(2-) in the intracellular. 5,10-Methenyltetrahydrofolate 5-hydrolase (decyclizing) (EC 3.5.4.9, 6.3.4.3), encoded by Ava_2703 or MetaCyc_GCY3_2736_MONOMER. KEGG R01655.
- ATP + formate + (6S)-5,6,7,8-tetrahydrofolate ⇌ 10-formyltetrahydrofolate(2-) + ADP + phosphate in the intracellular. Formate:tetrahydrofolate ligase (ADP-forming) (EC 3.5.4.9, 6.3.4.3), encoded by Ava_0564 or Ava_3022 or Ava_3818 or MetaCyc_GCY3_2736_MONOMER. KEGG R00943.
- H(+) + 3-oxopropanoate + NADPH ⇌ NADP(+) + 3-hydroxypropanoate in the intracellular. 3-hydroxypropionate:NADP+ oxidoreductase (EC 1.1.1.-, 1.1.1.298), encoded by MetaCyc_GCY3_2923_MONOMER. KEGG R09289.
- H2O + cis-aconitate(3-) ⇌ citrate in the intracellular. citrate hydro-lyase (cis-aconitate-forming) (EC 4.2.1.3, 4.2.1.4), encoded by Ava_0569 or MetaCyc_GCY3_572_MONOMER. KEGG R01325.
- CoA + citrate + ATP ⇌ acetyl-CoA(4-) + oxaloacetate + ADP + phosphate in the intracellular. acetyl-CoA:oxaloacetate C-acetyltransferase [(pro-S)-carboxymethyl-forming, ADP-phosphorylating] (EC 2.3.3.8, 4.1.3.6), encoded by Ava_2713. KEGG R00352.
- diphosphate(3-) + AMP + acetyl-CoA(4-) ⇌ CoA + acetate + ATP in the intracellular. Acetate:CoA ligase (AMP-forming) (EC 6.2.1.1), encoded by Ava_1206 or MetaCyc_GCY3_1219_MONOMER. KEGG R00235.
- acetyl phosphate(2-) + ADP ⇌ acetate + ATP in the intracellular. ATP:acetate phosphotransferase (EC 2.7.2.1, 2.7.2.15), encoded by Ava_0490 or MetaCyc_GCY3_492_MONOMER. KEGG R00315.
- H(+) + malonyl-CoA(5-) + ADP + phosphate ⇌ acetyl-CoA(4-) + ATP + bicarbonate in the intracellular. Acetyl-CoA:carbon-dioxide ligase (ADP-forming) (EC 6.4.1.2), encoded by Ava_0185 or Ava_0516 or Ava_2314 or Ava_2535. KEGG R00742.
- H(+) + CO(2) + reduced ferredoxin + acetyl-CoA(4-) ⇌ CoA + oxidized ferredoxin + pyruvate in the intracellular. pyruvate:ferredoxin 2-oxidoreductase (CoA-acetylating) (EC 1.2.7.-, 1.2.7.1), encoded by Ava_1491 or Ava_1765 or Ava_1927 or Ava_3176 or Ava_3460 or Ava_4276 or Ava_1080 or Ava_3046. KEGG R01196.
- 2 H(+) + CO(2) + 2 reduced ferredoxin + succinyl-CoA(5-) ⇌ CoA + 2 oxidized ferredoxin + 2-oxoglutarate in the intracellular. 2-oxoglutarate:ferredoxin oxidoreductase (decarboxylating) (EC 1.2.7.3), encoded by Ava_1765 or Ava_1927 or Ava_3460. KEGG R01197.
- H2O + pyruvate + ATP ⇌ 2 H(+) + AMP + phosphoenolpyruvate + phosphate in the intracellular. ATP:pyruvate,water phosphotransferase (EC 2.7.9.2), encoded by Ava_0441 or Ava_3388 or Ava_3841 or Ava_4569 or Ava_0494 or Ava_1694 or MetaCyc_GCY3_5658_MONOMER or MetaCyc_GCY3_443_MONOMER or MetaCyc_GCY3_3432_MONOMER or MetaCyc_GCY3_3889_MONOMER or MetaCyc_GCY3_4629_MONOMER. KEGG R00199.
- H(+) + oxaloacetate + phosphate ⇌ CO(2) + H2O + phosphoenolpyruvate in the intracellular. phosphate:oxaloacetate carboxy-lyase (adding phosphate;phosphoenolpyruvate-forming) (EC 4.1.1.31), encoded by Ava_2134. KEGG R00345.
- CoA + acetyl phosphate(2-) ⇌ acetyl-CoA(4-) + phosphate in the intracellular. acetyl-CoA:phosphate acetyltransferase (EC 2.3.1.8), no gene assigned. KEGG R00230.
- H2O + crotonoyl-CoA(4-) ⇌ (S)-3-hydroxybutanoyl-CoA(4-) in the intracellular. (S)-3-Hydroxybutanoyl-CoA hydro-lyase (EC 4.2.1.-, 4.2.1.116, 4.2.1.17, 4.2.1.55), no gene assigned. KEGG R03026.

Genes: Ava_1206, MetaCyc_GCY3_1219_MONOMER, Ava_1783, Ava_1784, Ava_3556, MetaCyc_GCY3_3602_MONOMER, Ava_0569, MetaCyc_GCY3_572_MONOMER, Ava_1273, MetaCyc_GCY3_1287_MONOMER, Ava_0490, MetaCyc_GCY3_492_MONOMER, Ava_4831, Ava_2134, Ava_0441, Ava_3388, Ava_3841, Ava_4569, Ava_0494, Ava_1694, MetaCyc_GCY3_5658_MONOMER, MetaCyc_GCY3_443_MONOMER, MetaCyc_GCY3_3432_MONOMER, MetaCyc_GCY3_3889_MONOMER, MetaCyc_GCY3_4629_MONOMER, Ava_0185, Ava_0516, Ava_2314, Ava_2535, Ava_0523, Ava_0936, Ava_2992, MetaCyc_GCY3_3029_MONOMER, Ava_2703, MetaCyc_GCY3_2736_MONOMER, MetaCyc_GCY3_5542_MONOMER, Ava_0564, Ava_3022, Ava_3818, Ava_1491, Ava_1765, Ava_1927, Ava_3176, Ava_3460, Ava_4276, Ava_1080, Ava_3046, Ava_2713, MetaCyc_GCY3_2923_MONOMER